Cell wall organisation > cellulose > cellulose synthase complex (CSC) > secondary cell wall CSC > regulatory protein (TED)
Olea europaea, MapMan bin assignment (PLAZA 5.0)

Identifier: 21.1.1.5.1
Parent bin: Cell wall organisation > cellulose > cellulose synthase complex (CSC) > secondary cell wall CSC

Genes assigned to this bin (2):
- Oeu013783.1
- Oeu030532.1
